# Cell cycle organisation > DNA replication > elongation > single-stranded-DNA binding RPA complex > component RPA2

Organism: Davidia involucrata
Source: MapMan bin assignment (PLAZA 5.0)

Genes assigned to this bin (4):
- Dinv43383
- Dinv42718
- Dinv09620
- Dinv41242

Identifier: 13.2.3.5.2
Parent bin: Cell cycle organisation > DNA replication > elongation > single-stranded-DNA binding RPA complex
